# MRPS18C
Organism: Homo sapiens
Evidence: text mining, prediction, high-throughput screens or automatic expansion of pathway diagrams; not curated as such by hand
Identifier: Q9Y3D5
Protein name: Small ribosomal subunit protein bS18m

Text-mined or predicted regulation:
1. Transcription factors without a cited paper, each regulates transcription of MRPS18C: ETS1, FOS, HNF4A, SPI1, STAT1 [PAZAR, DoRothEA confidence D]; GABPA, MAX, NRF1, USF1, USF2 [ENCODE-proximal]; MITF [HOCOMOCO, PAZAR, DoRothEA confidence C]

Intercellular roles and location: intracellular